Organism: Didymodactylos carnosus. Proteins placed by automatic annotation (unreviewed entries).

Sub-pathway: S-adenosyl-L-methionine from L-methionine
Step 1 of 1: methionine adenosyltransferase (EC 2.5.1.6). Genes: GPM918_LOCUS552 (A0A813P6R7), GPM918_LOCUS10147 (A0A814BSX9), GPM918_LOCUS17910 (A0A814MVG3)
  L-methionine + ATP + H2O = S-adenosyl-L-methionine + phosphate + diphosphate [RHEA:21080]

Not placed at a step:
Other members. Genes: GPM918_LOCUS2258 (A0A813R2P2), GPM918_LOCUS20354 (A0A814RIZ2)

Pathway: S-adenosyl-L-methionine biosynthesis (amino-acid biosynthesis) in Didymodactylos carnosus.
